A KEGG organism pathway
Organism: Methylomicrobium lacus (Prokaryotes > Bacteria > other Gammaproteobacteria > Methylomicrobium)
Projected from a reference pathway through KEGG orthologs, so not all of it need apply to this organism.
Only part of this genome's gene assignments is listed here.

[Reaction sequence 1 (genes listed for only part of it)]
Step 1: L-Glutamate => L-Glutamyl 5-phosphate. ATP + L-Glutamate <=> ADP + L-Glutamyl 5-phosphate (R00239, EC 2.7.2.11). Catalysed by glutamate 5-kinase: proB (ACEPPP_08950).
Step 2: L-Glutamyl 5-phosphate => L-Glutamate 5-semialdehyde. Reaction R03313.
Step 3: L-Glutamate 5-semialdehyde <=> (S)-1-Pyrroline-5-carboxylate. L-Glutamate 5-semialdehyde <=> (S)-1-Pyrroline-5-carboxylate + H2O (R03314). Non-enzymatic.
Step 4: (S)-1-Pyrroline-5-carboxylate <=> L-Proline. L-Proline + NADP+ <=> (S)-1-Pyrroline-5-carboxylate + NADPH + H+ (R01251, EC 1.5.1.2). Catalysed by pyrroline-5-carboxylate reductase: proC (ACEPPP_17155).

[Reaction sequence 2]
Step 1: L-Proline => (S)-1-Pyrroline-5-carboxylate. L-Proline + Quinone <=> (S)-1-Pyrroline-5-carboxylate + Hydroquinone (R01253, EC 1.5.5.2). Catalysed by RHH-type transcriptional regulator, proline utilization regulon repressor / proline dehydrogenase / delta 1-pyrroline-5-carboxylate dehydrogenase: putA (ACEPPP_18690).
Step 2: (S)-1-Pyrroline-5-carboxylate <=> L-Glutamate 5-semialdehyde. L-Glutamate 5-semialdehyde <=> (S)-1-Pyrroline-5-carboxylate + H2O (R03314). Non-enzymatic.
Step 3: L-Glutamate 5-semialdehyde => L-Glutamate. L-Glutamate 5-semialdehyde + NADP+ + H2O <=> L-Glutamate + NADPH + H+ (R13148, EC 1.2.1.88). Catalysed by RHH-type transcriptional regulator, proline utilization regulon repressor / proline dehydrogenase / delta 1-pyrroline-5-carboxylate dehydrogenase: putA.

[Reaction sequence 3 (genes listed for only part of it)]
Step 1: L-Arginine => Agmatine. L-Arginine <=> Agmatine + CO2 (R00566, EC 4.1.1.19). Catalysed by arginine decarboxylase: speA (ACEPPP_14945).
Step 2: Agmatine => Putrescine. Reaction R01157.
Step 3: New starting compound: S-Adenosyl-L-methionine => S-Adenosylmethioninamine. S-Adenosyl-L-methionine + H+ <=> S-Adenosylmethioninamine + CO2 (R00178, EC 4.1.1.50). Catalysed by S-adenosylmethionine decarboxylase: speD (ACEPPP_08480).
Step 4: S-Adenosylmethioninamine + Putrescine => Spermidine. S-Adenosylmethioninamine + Putrescine <=> 5'-Methylthioadenosine + Spermidine (R01920, EC 2.5.1.16). Catalysed by spermidine synthase: speE (ACEPPP_14950).

[Further reactions]
* (S)-1-Pyrroline-5-carboxylate <=> L-Proline. L-Proline + NAD+ <=> (S)-1-Pyrroline-5-carboxylate + NADH + H+ (R01248, EC 1.5.1.2). Catalysed by pyrroline-5-carboxylate reductase: proC.
* L-Glutamate 5-semialdehyde => L-Glutamate. L-Glutamate 5-semialdehyde + NAD+ + H2O <=> L-Glutamate + NADH + H+ (R00245, EC 1.2.1.88). Catalysed by RHH-type transcriptional regulator, proline utilization regulon repressor / proline dehydrogenase / delta 1-pyrroline-5-carboxylate dehydrogenase: putA.
* (S)-1-Pyrroline-5-carboxylate => L-Glutamate. (S)-1-Pyrroline-5-carboxylate + NAD+ + 2 H2O <=> L-Glutamate + NADH + H+ (R00707, EC 1.2.1.88). Catalysed by RHH-type transcriptional regulator, proline utilization regulon repressor / proline dehydrogenase / delta 1-pyrroline-5-carboxylate dehydrogenase: putA.
* L-1-Pyrroline-3-hydroxy-5-carboxylate => Hydroxyproline. Hydroxyproline + NAD+ <=> L-1-Pyrroline-3-hydroxy-5-carboxylate + NADH + H+ (R03291, EC 1.5.1.2). Catalysed by pyrroline-5-carboxylate reductase: proC.
* L-1-Pyrroline-3-hydroxy-5-carboxylate => Hydroxyproline. Hydroxyproline + NADP+ <=> L-1-Pyrroline-3-hydroxy-5-carboxylate + NADPH + H+ (R03293, EC 1.5.1.2). Catalysed by pyrroline-5-carboxylate reductase: proC.
* L-4-Hydroxyglutamate semialdehyde => L-erythro-4-Hydroxyglutamate. L-erythro-4-Hydroxyglutamate + NADH + H+ <=> L-4-Hydroxyglutamate semialdehyde + NAD+ + H2O (R05051, EC 1.2.1.88). Catalysed by RHH-type transcriptional regulator, proline utilization regulon repressor / proline dehydrogenase / delta 1-pyrroline-5-carboxylate dehydrogenase: putA.
* L-erythro-4-Hydroxyglutamate => (4R)-4-Hydroxy-2-oxoglutarate. L-erythro-4-Hydroxyglutamate + 2-Oxoglutarate <=> (4R)-4-Hydroxy-2-oxoglutarate + L-Glutamate (R05052, EC 2.6.1.1). Catalysed by aspartate aminotransferase: ACEPPP_00610.
* L-1-Pyrroline-3-hydroxy-5-carboxylate => L-erythro-4-Hydroxyglutamate. L-1-Pyrroline-3-hydroxy-5-carboxylate + NAD+ + 2 H2O <=> L-erythro-4-Hydroxyglutamate + NADH + H+ (R04444, EC 1.2.1.88). Catalysed by RHH-type transcriptional regulator, proline utilization regulon repressor / proline dehydrogenase / delta 1-pyrroline-5-carboxylate dehydrogenase: putA.
* L-1-Pyrroline-3-hydroxy-5-carboxylate => L-erythro-4-Hydroxyglutamate. L-1-Pyrroline-3-hydroxy-5-carboxylate + NADP+ + 2 H2O <=> L-erythro-4-Hydroxyglutamate + NADPH + H+ (R04445, EC 1.2.1.88). Catalysed by RHH-type transcriptional regulator, proline utilization regulon repressor / proline dehydrogenase / delta 1-pyrroline-5-carboxylate dehydrogenase: putA.
* D-Proline => 5-Aminopentanoate. 5-Aminopentanoate <=> D-Proline (R02825, EC 1.4.1.12). Catalysed by 2,4-diaminopentanoate dehydrogenase: ord (ACEPPP_07645).
* Peptide => L-Proline. Peptide + H2O <=> L-Proline + Peptide (R00135, EC 3.4.11.5). Catalysed by proline iminopeptidase: pip (ACEPPP_07955).

The pathway described above: Arginine and proline metabolism - Methylomicrobium lacus
KEGG pathway mlau00330
Class: Metabolism > Amino acid metabolism

[Modules complete in this genome]
* Proline biosynthesis, glutamate => proline (M00015)
* Proline degradation, proline => glutamate (M00970)
